One subsystem of EMBL GEMs Butyrivibrio hungatei NK4A153, a genome-scale metabolic model of Butyrivibrio hungatei NK4A153: 7 reactions and 10 genes.
The model file names no subsystems; reactions are grouped by the subsystem or pathway that their identifiers have in BiGG, VMH, KEGG or MetaCyc, so a group may be only a fragment of its pathway.

- Acetate + ATP <-> Acetyl phosphate + ADP in the cytosol. Acetate kinase (EC 2.7.2.15), encoded by WP_026654975.1 or WP_027209184.1.
- Acetyl-CoA + Phosphate <-> Acetyl phosphate + CoA in the cytosol. Phosphotransacetylase (EC 2.3.1.8), encoded by WP_026655704.1 or WP_026655957.1.
- D-Lactate + NAD+ <-> H+ + NADH + Pyruvate in the cytosol. D-lactate dehydrogenase (EC 1.1.1.28), no gene assigned.
- CoA + Pyruvate -> Acetyl-CoA + Formate in the cytosol. Pyruvate formate lyase (EC 2.3.1.54), encoded by WP_027209404.1 or (WP_027209404.1 and WP_027209405.1).
- Acetate + Succinyl-CoA <-> Acetyl-CoA + Succinate in the cytosol. Succinyl-CoA:acetate CoA transferase (EC 2.8.3.18), no gene assigned.
- ATP [cytosol] + H2O [cytosol] + Sodium [cytosol] -> ADP [cytosol] + H+ [cytosol] + Phosphate [cytosol] + Sodium [extracellular space]. Sodium transport out via ABC system (EC 3.6.3.15, 3.6.3.7), encoded by WP_026655206.1 and WP_027208238.1.
- H+ + Oxaloacetate -> CO2 + Pyruvate in the cytosol. Oxaloacetate decarboxylase (EC 4.1.1.3), encoded by WP_026514277.1 or WP_026655308.1.

Genes: WP_026654975.1, WP_027209184.1, WP_026655206.1, WP_027208238.1, WP_026514277.1, WP_026655308.1, WP_027209404.1, WP_027209405.1, WP_026655704.1, WP_026655957.1

Subsystem: Pyruvate metabolism